urea cycle

Organism: Cajanus Cajan
Source: PigeonpeaCyc enzyme list, placed on PMN pathways by enzyme name (computationally predicted pathway/genome database)

Identifier: PWY-4984
Synonyms: Krebs ornithine cycle; Krebs-Henseleit cycle
Pathway class: Nitrogen Compound Metabolism
Evidence in the reference record: computational

Summary (from the reference record of this pathway):
General background: L-arginine is an essential protein amino acid which is involved in a variety of vital cellular and developmental functions and is metabolized in several pathways, e.g. in the urea cycle (this pathway). Arginine contributes to the biosynthesis of polyamines (compare superpathway of polyamine biosynthesis), represents a storage and transport form of nitrogen and is a precursor for the formation of the signaling molecule nitric oxide (NO) (see citrulline-nitric oxide cycle) [PMID 13958361]. It has been shown that in plants arginine embodies the highest amount of free amino acid nitrogen which can reach up to 50% in developing seedlings [PMID 16666818]. In this cycle urea is formed from two amino groups stemming from arginine and ammonia. In comparison to ammonia urea is a rather nontoxic compound and may serve as storage compound for recyclable nitrogen. About the pathway: Most but not all enzymes involved in the urea cycle have been characterized in plants. While information about argininosuccinate synthase and carbamoyl phosphate synthase (ammonia) remains sparse the three residual enzymes, ornithine carbamoyltransferase, argininosuccinate lyase and arginase have been distinguished in Arabidopsis thaliana. The cDNA encoding for ornithine carbamoyltransferase (OTC) catalyzing the formation of citrulline has been identified from a T-DNA-tagged mutant [PMID 10561504] and the argininosuccinate lyase, the enzyme that reversibly converts argininosuccinate to arginine and fumarate has been partially purified from Arabidopsis [PMID 17651442]. The last step in the pathway the hydrolyzation of arginine to form ornithine under the liberation of urea is catalyzed by arginase. The enzymatic activity has bee confirmed by functional complementation of an arginase-deficient yeast mutant [PMID 7770544]. Arginase has been localized to mitochondria in soybean [PMID 10787060] which is also expected to be the case for other plants. Therefore arginine must enter the mitochondrion for further metabolization (e.g. arginase), and the resulting ornithine is exported from this organelle indicating the existence of amino acid transporters involved in the pathway. Recently mitochondrial transporters specific for arginine have been found and characterized in Arabidopsis supporting the current view of the pathway [PMID 16730327].

Reaction steps:
1. 2 ATP + hydrogen carbonate + ammonium => 2 ADP + phosphate + carbamoyl phosphate + 2 H+ (EC 6.3.4.16; RXN-13202)
   enzyme: ammonia-dependent carbamoyl-phosphate synthase, encoded by CAJAN_08346.1, CAJAN_13621.1
2. L-ornithine + carbamoyl phosphate <=> H+ + L-citrulline + phosphate (EC 2.1.3.3; ORNCARBAMTRANSFER-RXN)
   enzyme: ornithine carbamoyltransferase, encoded by CAJAN_18661.1
   follows step 5
3. L-aspartate + L-citrulline + ATP => H+ + L-arginino-succinate + diphosphate + AMP (EC 6.3.4.5; ARGSUCCINSYN-RXN)
   enzyme: argininosuccinate synthase, encoded by CAJAN_11203.1
4. L-arginino-succinate => L-arginine + fumarate (EC 4.3.2.1; ARGSUCCINLYA-RXN)
   enzyme: argininosuccinate lyase, encoded by CAJAN_09017.1
5. H2O + L-arginine => urea + L-ornithine (EC 3.5.3.1; ARGINASE-RXN)
   enzyme: arginase, encoded by CAJAN_20551.1

Genes (6): CAJAN_08346.1, CAJAN_13621.1, CAJAN_18661.1, CAJAN_11203.1, CAJAN_09017.1, CAJAN_20551.1
